Organism: Kosakonia quasisacchari. Proteins placed by automatic annotation (unreviewed entries).

Member: glucosamine-1-phosphate N-acetyltransferase (EC 2.3.1.157); UDP-N-acetylglucosamine diphosphorylase (EC 2.7.7.23). Genes: glmU (E0L21_21250, A0A4R0GQT3)
  alpha-D-glucosamine 1-phosphate + acetyl-CoA = N-acetyl-alpha-D-glucosamine 1-phosphate + CoA + H(+) [RHEA:13725]
  N-acetyl-alpha-D-glucosamine 1-phosphate + UTP + H(+) = UDP-N-acetyl-alpha-D-glucosamine + diphosphate [RHEA:13509]

Pathway: LPS lipid A biosynthesis (bacterial outer membrane biogenesis) in Kosakonia quasisacchari.
